Organism: Physcomitrium patens
Source: MapMan bin assignment (PLAZA 5.0)

Regulation (10):
Pp3c25_14500, LOC112283547, LOC112289642, LOC112285030, LOC112284781, Pp3c25_14501, LOC112288533, LOC112282941, LOC112281502, LOC112288592

Chelation-based strategy (4):
Pp3c2_34990, LOC112284822, LOC112284463, LOC112285899

Non-vascular plant-specific (3):
LOC112274152, LOC112292110, Pp3c22_100

Storage (12):
- Pp3c13_20400
- LOC112274591 (vacuolar iron transporter 1)
- LOC112284304 (protein TIC 21, chloroplastic)
- LOC112273109 (vacuolar iron transporter homolog 2)
- LOC112287235 (ferritin-3, chloroplastic)
- LOC112278272 (protein TIC 21, chloroplastic)
- LOC112287308 (protein TIC 21, chloroplastic)
- LOC112282927 (ferritin-2, chloroplastic)
- LOC112291015 (ferritin-3, chloroplastic)
- LOC112293245 (uncharacterized LOC112293245)
- LOC112277225 (uncharacterized LOC112277225)
- LOC112288346 (vacuolar iron transporter homolog 2)

Long-distance transport (4):
LOC112273634 LOC112275694 LOC112283900 LOC112277293

MapMan bin: Nutrient uptake > metal homeostasis > iron
Identifier: 25.4.2
Parent bin: Nutrient uptake > metal homeostasis
Child terms with annotated genes: Nutrient uptake > metal homeostasis > iron > regulation (10); Nutrient uptake > metal homeostasis > iron > chelation-based strategy uptake (4); Nutrient uptake > metal homeostasis > iron > non-vascular plant-specific uptake (3); Nutrient uptake > metal homeostasis > iron > iron storage (12); Nutrient uptake > metal homeostasis > iron > long-distance iron transport (4)
